Organism: Anopheles culicifacies. Proteins placed by automatic annotation (unreviewed entries).

Member: glycerol-3-phosphate dehydrogenase (NAD(+)) (EC 1.1.1.8). Genes: ACUA019423 (A0A182MJ04)
  sn-glycerol 3-phosphate + NAD(+) = dihydroxyacetone phosphate + NADH + H(+) [RHEA:11092]

Pathway: alpha-glycerophosphate cycle (phospholipid metabolism) in Anopheles culicifacies.
